Upstream protein: A6K5P0
Organism: Rattus norvegicus (translated from human by orthology)
Modification: phosphorylation
Evidence: text mining, prediction, high-throughput screens or automatic expansion of pathway diagrams; not curated as such by hand; the effect may be indirect

Proteins and sites reported downstream:
Pak4: Ser181 [REACH; PMID 22238634]